Alternate Carbon Metabolism in Mycobacterium genavense ATCC 51234
Subsystem of EMBL GEMs Mycobacterium genavense ATCC 51234, a genome-scale metabolic model of Mycobacterium genavense ATCC 51234. It holds 78 reactions and 65 genes.
The model file names no subsystems; reactions are grouped by the subsystem or pathway that their identifiers have in BiGG, VMH, KEGG or MetaCyc, so a group may be only a fragment of its pathway.

reaction | equation | compartment | EC | gene rule | PMID
3-hydroxycinnamate hydroxylase | 3-hydroxycinnamic acid + H+ + NADH + O2 -> 2,3-dihydroxicinnamic acid + H2O + NAD+ | cytosol | 1.14.13.127 | WP_025736110.1 | -
2,3-dihydroxycinnamate 1,2-dioxygenase | 2,3-dihydroxicinnamic acid + O2 -> H+ + 2-hydroxy-6-ketononatrienedioate | cytosol | 1.13.11.16 | WP_025737499.1 | -
2-hydroxy-6-ketononotrienedioate hydrolase | H2O + 2-hydroxy-6-ketononatrienedioate -> Fumarate + H+ + 2-Oxopent-4-enoate | cytosol | 3.7.1.14 | WP_025736802.1 | -
2-oxopent-4-enoate hydratase | H2O + 2-Oxopent-4-enoate -> 4-Hydroxy-2-oxopentanoate | cytosol | 4.2.1.80 | WP_025736834.1 or WP_025737488.1 | -
4-hydroxy-2-oxopentanoate aldolase | 4-Hydroxy-2-oxopentanoate -> Acetaldehyde + Pyruvate | cytosol | 4.1.3.39 | WP_025736836.1 | -
Aldehyde dehydrogenase (acetaldehyde, NAD) | Acetaldehyde + H2O + NAD+ -> Acetate + 2 H+ + NADH | cytosol | 1.2.1.5 | WP_025736468.1 or WP_025737012.1 or WP_025737394.1 or (WP_025736884.1 and WP_036468424.1) | -
Aldehyde dehydrogenase (acetaldehyde, NADP) | Acetaldehyde + H2O + NADP+ -> Acetate + 2 H+ + NADPH | cytosol | 1.2.1.5 | WP_025737012.1 | -
Methylisocitrate lyase | Methylisocitrate <-> Pyruvate + Succinate | cytosol | 4.1.3.30 | WP_025736001.1 | -
Propanoyl-CoA: succinate CoA-transferase | Propanoyl-CoA + Succinate -> Propionate (n-C3:0) + Succinyl-CoA | cytosol | 2.8.3.1 | WP_025736728.1 | -
Methylmalonyl-CoA mutase | Succinyl-CoA -> (R)-Methylmalonyl-CoA | cytosol | 5.4.99.2 | WP_025738371.1 or (WP_025735810.1 and WP_025735811.1) | -
Methylmalonyl-CoA epimerase | (R)-Methylmalonyl-CoA <-> (S)-Methylmalonyl-CoA | cytosol | 5.1.99.1 | WP_025735989.1 or WP_084298585.1 | -
3-(3-hydroxy-phenyl)propionate hydroxylase | 3-(3-hydroxy-phenyl)propionate + H+ + NADH + O2 -> 3-(2,3-Dihydroxyphenyl)propanoate + H2O + NAD+ | cytosol | 1.14.13.127 | WP_025736110.1 | -
2,3-dihydroxypheylpropionate 1,2-dioxygenase | 3-(2,3-Dihydroxyphenyl)propanoate + O2 -> H+ + 2-Hydroxy-6-oxonona-2,4-diene-1,9-dioate | cytosol | 1.13.11.16 | WP_025737499.1 | -
2-hydroxy-6-ketonona-2,4-dienedioic acid hydrolase | H2O + 2-Hydroxy-6-oxonona-2,4-diene-1,9-dioate -> H+ + 2-Oxopent-4-enoate + Succinate | cytosol | 3.7.1.14 | WP_025736802.1 | -
5-dehydro-D-gluconate reductase | 5-Dehydro-D-gluconate + H+ + NADPH <-> D-Gluconate + NADP+ | cytosol | 1.1.1.69 | WP_025735098.1 or WP_025737125.1 | -
Gluconokinase | ATP + D-Gluconate -> 6-Phospho-D-gluconate + ADP + H+ | cytosol | 2.7.1.12 | WP_036467677.1 | -
N-acetylglucosamine-6-phosphate deacetylase | N-Acetyl-D-glucosamine 6-phosphate + H2O -> Acetate + D-Glucosamine 6-phosphate | cytosol | 3.5.1.25 | WP_025738476.1 | -
Alcohol dehydrogenase (methanol) | Methanol + NAD+ <-> Formaldehyde + H+ + NADH | cytosol | 1.1.1.244 | WP_051465258.1 | -
Alcohol dehydrogenase (glycerol) | D-Glyceraldehyde + H+ + NADH <-> Glycerol + NAD+ | cytosol | 1.1.1.72 | WP_025736879.1 | -
Glycerol kinase | ATP + Glycerol -> ADP + Glycerol 3-phosphate + H+ | cytosol | 2.7.1.30 | WP_051465185.1 | -
Glycerol-3-phosphate dehydrogenase (NADP) | Glycerol 3-phosphate + NADP+ <-> Dihydroxyacetone phosphate + H+ + NADPH | cytosol | 1.1.1.94 | - | -
Glycerol-3-phosphatase | Glycerol 3-phosphate + H2O -> Glycerol + Phosphate | cytosol | 3.1.3.21 | WP_036468808.1 | -
Alcohol dehydrogenase (butanol) | NAD+ + Butanol <-> Butanal + H+ + NADH | cytosol | 1.1.1, 1.1.1.- | WP_051465258.1 | -
Aldehyde dehydrogenase (butanal, NAD) | Butanal + H2O + NAD+ -> Butyrate (n-C4:0) + 2 H+ + NADH | cytosol | - | WP_025736468.1 | -
Butyraldehyde:ferredoxin oxidoreductase | Butanal + H2O + Ferredoxin (oxidized form 4:2) <-> Butyrate (n-C4:0) + 3 H+ + Ferredoxin (reduced form 4:2) | cytosol | - | - | -
Acetyl-CoA:butyrate-CoA transferase | Acetyl-CoA + Butyrate (n-C4:0) -> Acetate + Butanoyl-CoA | cytosol | 2.8.3.8 | - | -
3-methyl-2-oxopentanoate dehydrogenase (ferredoxin) | (S)-3-Methyl-2-oxopentanoate + CoA + Ferredoxin (oxidized form 4:2) <-> CO2 + H+ + 2-Methylbutanoyl-CoA + Ferredoxin (reduced form 4:2) | cytosol | - | - | -
Aldehyde dehydrogenase (phenylacetaldehyde, NAD) | H2O + NAD+ + Phenylacetaldehyde <-> 2 H+ + NADH + Phenylacetic acid | cytosol | 1.2.1.5 | WP_084298750.1 | -
Aldehyde dehydrogenase (propanal, NADP) | H2O + NADP+ + Propanal -> 2 H+ + NADPH + Propionate (n-C3:0) | cytosol | - | WP_025737012.1 | -
L-arabinose isomerase | L-Arabinose <-> L-Ribulose | cytosol | 5.3.1.4 | - | -
L-ribulokinase (L-ribulose) | ATP + L-Ribulose -> ADP + H+ + L-Ribulose 5-phosphate | cytosol | 2.7.1.16 | - | -
L-ribulose-phosphate 4-epimerase | L-Ribulose 5-phosphate <-> D-Xylulose 5-phosphate | cytosol | 5.1.3.4 | WP_025734989.1 | -
Arginine deiminase | L-Arginine + H2O -> L-Citrulline + Ammonium | cytosol | 3.5.3.6 | WP_025737938.1 or WP_025738234.1 | -
3,5-cyclic-nucleotide phosphodiesterase | H2O + Cyclic diguanosine monophosphate -> H+ + 5-Phosphoguanylyl(3->5)guanosine | cytosol | - | WP_025735359.1 or WP_025736653.1 or WP_025736875.1 | -
Galactokinase | ATP + D-Galactose <-> ADP + Alpha-D-Galactose 1-phosphate + H+ | cytosol | 2.7.1.6 | WP_025738135.1 | -
Hydroxypyruvate isomerase | Hydroxypyruvate <-> 2-Hydroxy-3-oxopropanoate | cytosol | 5.3.1.22 | WP_025736205.1 | -
Tartronate semialdehyde reductase | 2-Hydroxy-3-oxopropanoate + H+ + NADH <-> (R)-Glycerate + NAD+ | cytosol | 1.1.1.60 | WP_084298698.1 | -
Hydroxypyruvate reductase (NADH) | H+ + Hydroxypyruvate + NADH -> (R)-Glycerate + NAD+ | cytosol | 1.1.1.81 | WP_051465338.1 | -
L-idonate 5-dehydrogenase | 5-Dehydro-D-gluconate + H+ + NADH <-> L-Idonate + NAD+ | cytosol | 1.1.1.366 | - | -
B-galactosidase | H2O + Lactose -> D-Galactose + D-Glucose | periplasm | 3.2.1.23 | - | -
Lactaldehyde dehydrogenase | H2O + L-Lactaldehyde + NAD+ -> 2 H+ + L-Lactate + NADH | cytosol | 1.2.1.22 | WP_025736468.1 or WP_025736879.1 or WP_025737012.1 | -
2-methylcitrate synthase | H2O + Oxaloacetate + Propanoyl-CoA -> 2-Methylcitrate + CoA + H+ | cytosol | 2.3.3.5 | - | -
2-methylcitrate dehydratase | 2-Methylcitrate -> Cis-2-Methylaconitate + H2O | cytosol | 4.2.1.79 | WP_025736002.1 | -
2-methylisocitrate dehydratase | Cis-2-Methylaconitate + H2O <-> Methylisocitrate | cytosol | 4.2.1.99 | - | -
Maltose trehalose isomerase | Trehalose <-> Maltose | cytosol | 5.4.99.16 | WP_025737361.1 or WP_036468242.1 | -
Amylomaltase (maltotriose) | Maltose + Maltotriose -> D-Glucose + Maltotetraose | cytosol | 2.4.1.25 | WP_036466885.1 | -
Xylose isomerase | D-Glucose <-> D-Fructose | cytosol | 5.3.1.5 | - | -
Amylomaltase (maltotetraose) | Maltose + Maltotetraose -> D-Glucose + Maltopentaose | cytosol | 2.4.1.25 | WP_036466885.1 | -
Amylomaltase (maltopentaose) | Maltose + Maltopentaose -> D-Glucose + Maltohexaose | cytosol | 2.4.1.25 | WP_036466885.1 | -
Amylomaltase (maltohexaose) | Maltose + Maltohexaose -> D-Glucose + Maltoheptaose | cytosol | 2.4.1.25 | WP_036466885.1 | -
Maltodextrin phosphorylase (maltoheptaose) | Maltoheptaose + Phosphate <-> D-Glucose 1-phosphate + Maltohexaose | cytosol | 2.4.1.1 | - | -
Maltodextrin phosphorylase (maltopentaose) | Maltopentaose + Phosphate <-> D-Glucose 1-phosphate + Maltotetraose | cytosol | 2.4.1.1 | - | -
Maltodextrin phosphorylase (maltohexaose) | Maltohexaose + Phosphate <-> D-Glucose 1-phosphate + Maltopentaose | cytosol | 2.4.1.1 | - | -
Phosphoglucomutase | D-Glucose 1-phosphate <-> D-Glucose 6-phosphate | cytosol | 5.4.2.5 | WP_025735601.1 | -
Alpha,alpha-trehalose-phosphate synthase (UDP-forming) | D-Glucose 6-phosphate + UDPglucose -> H+ + Alpha,alpha'-Trehalose 6-phosphate + UDP | cytosol | 2.4.1.15 | WP_025736864.1 | -
Trehalose-6-phosphate hydrolase | H2O + Alpha,alpha'-Trehalose 6-phosphate -> D-Glucose 6-phosphate + D-Glucose | cytosol | 3.2.1.93 | WP_025735184.1 | -
Maltodextrin glucosidase (maltotetraose) | H2O + Maltotetraose -> D-Glucose + Maltotriose | cytosol | - | WP_025737133.1 | -
Maltodextrin glucosidase (maltotriose) | H2O + Maltotriose -> D-Glucose + Maltose | cytosol | 3.2.1.20 | WP_025737133.1 | -
Ring 1,2-phenylacetyl-CoA epoxidase (NADPH) | H+ + NADPH + O2 + Phenylacetyl-CoA -> H2O + NADP+ + Ring 1,2-epoxyphenylacetyl-CoA | cytosol | - | - | -
Ring 1,2-epoxyphenylacetyl-CoA isomerase (oxepin-CoA forming) | Ring 1,2-epoxyphenylacetyl-CoA <-> 2-oxepin-2(3H)-ylideneacetyl-CoA | cytosol | - | WP_084298700.1 | -
Oxepin-CoA hydrolase/ 3-oxo-5,6-dehydrosuberyl-CoA semialdehyde dehydrogenase (NADP+) | 2-oxepin-2(3H)-ylideneacetyl-CoA + 2 H2O + NADP+ -> 3-oxo-5,6-dehydrosuberyl-CoA + 2 H+ + NADPH | cytosol | - | WP_025737900.1 | -
3-oxo-5,6-dehydrosuberyl-CoA thiolase | 3-oxo-5,6-dehydrosuberyl-CoA + CoA -> 2,3-dehydroadipyl-CoA + Acetyl-CoA | cytosol | 2.3.1.223 | WP_025738401.1 and WP_084298700.1 | -
2,3-dehydroadipyl-CoA hydratase | 2,3-dehydroadipyl-CoA + H2O <-> (3S)-3-Hydroxyadipyl-CoA | cytosol | 4.2.1.17 | WP_025736464.1 | -
3-hydroxyadipyl-CoA dehydrogenase (NAD+) | (3S)-3-Hydroxyadipyl-CoA + NAD+ <-> H+ + NADH + 3-Oxoadipyl-CoA | cytosol | 1.1.1.35 | - | -
Phosphoglycolate phosphatase | 2-Phosphoglycolate + H2O -> Glycolate + Phosphate | cytosol | 3.1.3.18 | WP_036467021.1 | -
Glycolate oxidase | Glycolate + Ubiquinone-8 -> Glyoxylate + Ubiquinol-8 | cytosol | - | WP_025735355.1 | -
Glycolate oxidase | Glycolate + Menaquinone 8 -> Glyoxylate + Menaquinol 8 | cytosol | - | WP_025735355.1 | -
Glycolate oxidase | 2-Demethylmenaquinone 8 + Glycolate -> 2-Demethylmenaquinol 8 + Glyoxylate | cytosol | - | WP_025735355.1 | -
Phosphomannomutase | D-Mannose 1-phosphate <-> D-Mannose 6-phosphate | cytosol | 5.4.2.8 | WP_025737525.1 or WP_025737689.1 or WP_025737745.1 | -
Mannose-6-phosphate isomerase | D-Mannose 6-phosphate <-> D-Fructose 6-phosphate | cytosol | 5.3.1.8 | WP_025736624.1 or WP_025737687.1 | -
Phosphopentomutase 2 (deoxyribose) | 2-Deoxy-D-ribose 1-phosphate <-> 2-Deoxy-D-ribose 5-phosphate | cytosol | 5.4.2.7 | - | -
Deoxyribose-phosphate aldolase | 2-Deoxy-D-ribose 5-phosphate -> Acetaldehyde + Glyceraldehyde 3-phosphate | cytosol | 4.1.2.4 | WP_025737030.1 | -
Taurine dioxygenase | 2-Oxoglutarate + O2 + Taurine -> Aminoacetaldehyde + CO2 + H+ + Sulfite + Succinate | cytosol | 1.14.11.17 | WP_025737462.1 | -
UDPglucose 4-epimerase | UDPglucose <-> UDPgalactose | cytosol | 5.1.3.2 | WP_025736316.1 or WP_025737387.1 or WP_025738047.1 or WP_025738097.1 | -
Uridine hydrolase | H2O + Uridine -> D-Ribose + Uracil | cytosol | 3.2.2.3 | - | -
Ribokinase | ATP + D-Ribose -> ADP + H+ + Alpha-D-Ribose 5-phosphate | cytosol | 2.7.1.15 | - | -
Formyl-CoA Transferase | Formyl-CoA + Oxalate <-> Formate + Oxalyl-CoA | cytosol | 2.8.3.16 | WP_025737414.1 or WP_051465245.1 | -
Oxalyl-CoA decarboxylase | H+ + Oxalyl-CoA -> CO2 + Formyl-CoA | cytosol | 4.1.1.8 | WP_025737357.1 | -

Genes: WP_025736110.1, WP_025735098.1, WP_025737125.1, WP_025738476.1, WP_051465258.1, WP_025736879.1, WP_084298750.1, WP_025736468.1, WP_025737012.1, WP_025737394.1, WP_025736884.1, WP_036468424.1, WP_036466885.1, WP_025737938.1, WP_025738234.1, WP_025735359.1, WP_025736653.1, WP_025736875.1, WP_025736464.1, WP_025737499.1, WP_025737030.1, WP_025737414.1, WP_051465245.1, WP_036468808.1, WP_025738135.1, WP_025735355.1, WP_051465185.1, WP_036467677.1, WP_025736802.1, WP_025736836.1, WP_025736205.1, WP_051465338.1, WP_025736624.1, WP_025737687.1, WP_025736002.1, WP_025736001.1, WP_025737133.1, WP_025735989.1, WP_084298585.1, WP_025738371.1, WP_025735810.1, WP_025735811.1, WP_025737361.1, WP_036468242.1, WP_025736834.1, WP_025737488.1, WP_025737357.1, WP_025737900.1, WP_025738401.1, WP_084298700.1, WP_036467021.1, WP_025735601.1, WP_025737525.1, WP_025737689.1, WP_025737745.1, WP_025736728.1, WP_025734989.1, WP_025737462.1, WP_025735184.1, WP_025736864.1, WP_084298698.1, WP_025736316.1, WP_025737387.1, WP_025738047.1, WP_025738097.1